A KEGG organism pathway
Organism: Diaphorobacter nitroreducens (Prokaryotes > Bacteria > Betaproteobacteria > Diaphorobacter)
Genes are placed on KEGG's reference pathway by orthology. The organism may not use every step.

Interactions and regulation (reference wiring, genes placed by orthology):
  Key: -> activation, -| inhibition, => induced expression, =| repressed expression, --- binding, -+- dissociation, ..> indirect effect, -/- lost interaction, ... state change.
  BA022_17055 [cheA] -> BA022_16925 [cheY]/BA022_17050 [cheY]; BA022_11575 [cheB]/BA022_17075 [cheB] (phosphorylation)
  BA022_11575 [cheB]/BA022_17075 [cheB] -> BA022_10135 [mcp] group (BA022_10135 [mcp], BA022_14710 [mcp], BA022_17575 [mcp], BA022_01715 [mcp], BA022_14045 [mcp], BA022_15000 [mcp], BA022_17555 [mcp], BA022_13135 [mcp], BA022_14575 [mcp], BA022_02780 [mcp], BA022_05335 [mcp], BA022_06140 [mcp], BA022_13130 [mcp], BA022_18545 [mcp]); BA022_00510 [aer] (demethylation, inhibition)
  BA022_00510 [aer] -> the complex of BA022_03420 [cheW]/BA022_17060 [cheW] + BA022_17055 [cheA]
  BA022_10135 [mcp] group -> the complex of BA022_03420 [cheW]/BA022_17060 [cheW] + BA022_17055 [cheA]
  BA022_16925 [cheY]/BA022_17050 [cheY] ..> the complex of BA022_17010 [fliN] + BA022_17005 [fliM] + BA022_16975 [fliG]
  the complex of BA022_17010 [fliN] + BA022_17005 [fliM] + BA022_16975 [fliG] ..> the complex of BA022_16935 [motA] + BA022_16930 [motB]
  BA022_17070 [cheD] -> BA022_10135 [mcp] group; BA022_00510 [aer]
  BA022_11580 [cheR]/BA022_17065 [cheR] -> BA022_10135 [mcp] group; BA022_00510 [aer] (methylation, inhibition)
  BA022_16920 [cheZ] -| BA022_16925 [cheY]/BA022_17050 [cheY] (dephosphorylation)
  BA022_17010 [fliN] -| BA022_16925 [cheY]/BA022_17050 [cheY] (dephosphorylation)

Genes:
  BA022_10135: chemotaxis protein [K03406]
  BA022_14710: chemotaxis protein [K03406]
  BA022_17575: chemotaxis protein [K03406]
  BA022_01715: chemotaxis protein [K03406]
  BA022_14045: hypothetical protein [K03406]
  BA022_15000: chemotaxis protein [K03406]
  BA022_17555: chemotaxis protein [K03406]
  BA022_13135: hypothetical protein [K03406]
  BA022_14575: chemotaxis protein [K03406]
  BA022_02780: chemotaxis protein [K03406]
  BA022_05335: hypothetical protein [K03406]
  BA022_06140: hypothetical protein [K03406]
  BA022_13130: chemotaxis protein [K03406]
  BA022_18545: chemotaxis protein [K03406]
  BA022_00510: chemotaxis protein [K03776]
  BA022_17055: chemotaxis protein CheA [K03407; EC 2.7.13.3]
  BA022_03420: chemotaxis protein CheW [K03408]
  BA022_17060: chemotaxis protein CheW [K03408]
  BA022_16925: two-component system response regulator [K03413]
  BA022_17050: Fis family transcriptional regulator [K03413]
  BA022_16920: chemotaxis protein CheZ [K03414]
  BA022_11575: chemotaxis protein CheB [K03412; EC 3.1.1.61, 3.5.1.44]
  BA022_17075: chemotaxis response regulator protein-glutamate methylesterase [K03412; EC 3.1.1.61, 3.5.1.44]
  BA022_17070: chemotaxis protein CheD [K03411; EC 3.5.1.44]
  BA022_11580: chemotaxis protein CheR [K00575; EC 2.1.1.80]
  BA022_17065: chemotaxis protein CheR [K00575; EC 2.1.1.80]
  BA022_16975: flagellar motor switch protein FliG [K02410]
  BA022_17005: flagellar motor switch protein FliM [K02416]
  BA022_17010: flagellar motor switch protein FliN [K02417]
  BA022_16935: flagellar motor stator protein MotA [K02556]
  BA022_16930: flagellar motor protein MotB [K02557]

Name of this pathway: Bacterial chemotaxis - Diaphorobacter nitroreducens
KEGG pathway dpy02030
Class: Cellular Processes > Cell motility
